Organism: Streptomyces griseoloalbus. Proteins placed by automatic annotation (unreviewed entries).

Member: galactokinase (EC 2.7.1.6). Genes: galK (FHS32_006318, A0A7W8BTW7)
  alpha-D-galactose + ATP = alpha-D-galactose 1-phosphate + ADP + H(+) [RHEA:13553]
Member: UDP-glucose--hexose-1-phosphate uridylyltransferase (EC 2.7.7.12). Genes: FHS32_006320 (A0A7W8BVS3)
  alpha-D-galactose 1-phosphate + UDP-alpha-D-glucose = alpha-D-glucose 1-phosphate + UDP-alpha-D-galactose [RHEA:13989]
Member: UDP-glucose 4-epimerase (EC 5.1.3.2). Genes: FHS32_000004 (A0A7W8BH81), FHS32_003299 (A0A7W8BNB0), FHS32_006319 (A0A7W8BTU6)
  UDP-alpha-D-glucose = UDP-alpha-D-galactose [RHEA:22168]

Pathway: galactose metabolism (carbohydrate metabolism) in Streptomyces griseoloalbus.
